L-histidine biosynthesis in Cyanobacterium stanieri PCC 7202

Class: Amino-acid biosynthesis. Proteins placed by automatic annotation (unreviewed entries).

Sub-pathway: L-histidine from 5-phospho-alpha-D-ribose 1-diphosphate
Step 1 of 9: ATP phosphoribosyltransferase (EC 2.4.2.17). Genes: hisG (Cyast_0332, K9YIK5)
  1-(5-phospho-beta-D-ribosyl)-ATP + diphosphate = 5-phospho-alpha-D-ribose 1-diphosphate + ATP [RHEA:18473]
Step 3 of 9: phosphoribosyl-AMP cyclohydrolase (EC 3.5.4.19); phosphoribosyl-ATP diphosphatase (EC 3.6.1.31). Genes: hisI (Cyast_0423, K9YJW5)
  1-(5-phospho-beta-D-ribosyl)-5'-AMP + H2O = 1-(5-phospho-beta-D-ribosyl)-5-[(5-phospho-beta-D-ribosylamino)methylideneamino]imidazole-4-carboxamide [RHEA:20049]
  1-(5-phospho-beta-D-ribosyl)-ATP + H2O = 1-(5-phospho-beta-D-ribosyl)-5'-AMP + diphosphate + H(+) [RHEA:22828]
Step 4 of 9: 1-(5-phosphoribosyl)-5-[(5-phosphoribosylamino)methylideneamino]imidazole-4-carboxamide isomerase (EC 5.3.1.16). Genes: hisA (Cyast_0035, K9YGN1)
  1-(5-phospho-beta-D-ribosyl)-5-[(5-phospho-beta-D-ribosylamino)methylideneamino]imidazole-4-carboxamide = 5-[(5-phospho-1-deoxy-D-ribulos-1-ylimino)methylamino]-1-(5-phospho-beta-D-ribosyl)imidazole-4-carboxamide [RHEA:15469]
Step 5 of 9: imidazole glycerol-phosphate synthase (EC 4.3.2.10). Genes: hisF (Cyast_1327, K9YLD7)
  5-[(5-phospho-1-deoxy-D-ribulos-1-ylimino)methylamino]-1-(5-phospho-beta-D-ribosyl)imidazole-4-carboxamide + L-glutamine = D-erythro-1-(imidazol-4-yl)glycerol 3-phosphate + 5-amino-1-(5-phospho-beta-D-ribosyl)imidazole-4-carboxamide + L-glutamate + H(+) [RHEA:24793]
Step 5 of 9: imidazole glycerol-phosphate synthase (EC 4.3.2.10); glutaminase (EC 3.5.1.2). Genes: hisH (Cyast_1113, K9YKT7)
  5-[(5-phospho-1-deoxy-D-ribulos-1-ylimino)methylamino]-1-(5-phospho-beta-D-ribosyl)imidazole-4-carboxamide + L-glutamine = D-erythro-1-(imidazol-4-yl)glycerol 3-phosphate + 5-amino-1-(5-phospho-beta-D-ribosyl)imidazole-4-carboxamide + L-glutamate + H(+) [RHEA:24793]
  L-glutamine + H2O = L-glutamate + NH4(+) [RHEA:15889]
Step 6 of 9: imidazoleglycerol-phosphate dehydratase (EC 4.2.1.19). Genes: hisB (Cyast_1726, K9YML0)
  D-erythro-1-(imidazol-4-yl)glycerol 3-phosphate = 3-(imidazol-4-yl)-2-oxopropyl phosphate + H2O [RHEA:11040]
Step 7 of 9: histidinol-phosphate transaminase (EC 2.6.1.9). Genes: hisC (Cyast_0382, K9YIQ4)
  L-histidinol phosphate + 2-oxoglutarate = 3-(imidazol-4-yl)-2-oxopropyl phosphate + L-glutamate [RHEA:23744]
Step 9 of 9: histidinol dehydrogenase (EC 1.1.1.23). Genes: hisD (Cyast_1735, K9YLA0)
  L-histidinol + 2 NAD(+) + H2O = L-histidine + 2 NADH + 3 H(+) [RHEA:20641]

Not placed at a step:
Other members. Genes: hisZ (Cyast_1122, K9YJF9)
